# Quorum sensing - Permianibacter aggregans
KEGG pathway pagr02024
Organism: Permianibacter aggregans (Prokaryotes > Bacteria > other Gammaproteobacteria > Permianibacter)
The steps and any description are KEGG's general ones. This genome's genes are matched to them by orthology.
Class: Cellular Processes > Cellular community - prokaryotes

Quorum sensing (QS) is a regulatory system that allows bacteria to share information about cell density and adjust gene expression accordingly. All QS bacteria produce and release chemical signal molecules called autoinducers (AIs) that increase in concentration as a function of cell density. The most commonly studied AIs belong to one of the following three categories: acylated homoserine lactones, also referred to as AI-1, used by Gram-negative bacteria; peptide signals, used by Gram-positive bacteria; and AI-2, used by both Gram-negative and Gram-positive bacteria. QS can be divided into at least 4 steps: production of AIs by the bacterial cell; release of AIs, either actively or passively, into the surrounding environment; recognition of AIs by specific receptors; and leading to changes in gene regulation once they exceed a threshold concentration. The processes controlled by QS include virulence, competence, conjugation, antibiotic production, motility, sporulation, and biofilm formation.

[Interactions and regulation (reference wiring, genes placed by orthology)]
  crp/E2H98_07425 [crp] induces expression of E2H98_00390 [zur].

[Genes]
  hfq (E2H98_12945): RNA chaperone Hfq [K03666]
  E2H98_16585: anthranilate synthase component 1 [K01657; EC 4.1.3.27]
  E2H98_16590: aminodeoxychorismate/anthranilate synthase component II [K01658; EC 4.1.3.27]
  E2H98_07540: 3-deoxy-7-phosphoheptulonate synthase [K01626; EC 2.5.1.54]
  E2H98_12870: 3-deoxy-7-phosphoheptulonate synthase [K01626; EC 2.5.1.54]
  E2H98_01230: hypothetical protein [K01897; EC 6.2.1.3]
  E2H98_02970: long-chain-fatty-acid--CoA ligase [K01897; EC 6.2.1.3]
  crp (E2H98_05115): cAMP-activated global transcriptional regulator CRP [K10914]
  E2H98_07425: Crp/Fnr family transcriptional regulator [K10914]
  E2H98_00390: transcriptional repressor [K09823]
  ribA (E2H98_13650): GTP cyclohydrolase II [K01497; EC 3.5.4.25]
  ribD (E2H98_05315): bifunctional diaminohydroxyphosphoribosylaminopyrimidine deaminase/5-amino-6-(5-phosphoribosylamino)uracil reductase RibD [K11752; EC 3.5.4.26, 1.1.1.193]
  E2H98_08930: efflux transporter outer membrane subunit [K18139]
  yidC (E2H98_09450): membrane protein insertase YidC [K03217]
  E2H98_01465: hypothetical protein [K14645; EC 3.4.21.-]
  E2H98_05180: S8 family peptidase [K14645; EC 3.4.21.-]
  E2H98_05990: S8 family peptidase [K14645; EC 3.4.21.-]
  E2H98_10350: peptidase S8 [K14645; EC 3.4.21.-]
  E2H98_10355: peptidase S8 [K14645; EC 3.4.21.-]
  secE (E2H98_05770): preprotein translocase subunit SecE [K03073]
  secG (E2H98_13225): preprotein translocase subunit SecG [K03075]
  secY (E2H98_14735): preprotein translocase subunit SecY [K03076]
  yajC (E2H98_02340): preprotein translocase subunit YajC [K03210]
  secA (E2H98_04835): preprotein translocase subunit SecA [K03070; EC 7.4.2.8]
  ftsY (E2H98_12365): signal recognition particle-docking protein FtsY [K03110]
  secB (E2H98_10800): protein-export chaperone SecB [K03071]
  E2H98_16895: signal recognition particle protein [K03106; EC 3.6.5.4]
  E2H98_08010: tandem-95 repeat protein [K20276]

[Compounds on the reference map, across all species]
Oxygen; Orthophosphate; Sulfate; Succinate semialdehyde; 4-Aminobutanoate; L-Noradrenaline; L-Adrenaline; L-Fucose; N-Butyryl-L-homoserine lactone; N-(3-Oxooctanoyl)homoserine lactone; N-Heptanoylhomoserine lactone; N-(3-Hydroxy-7-cis-tetradecenoyl)homoserine lactone; 2-Heptyl-3-hydroxy-quinolone; AI-2; 3',5'-Cyclic diGMP; CAI-1; N-Acyl-L-homoserine lactone; cis-11-Methyl-2-dodecenoic acid; 2-Heptyl-4(1H)-quinolone; N-(4-Coumaroyl)-L-homoserine lactone; (4S)-4-Hydroxy-5-phosphooxypentane-2,3-dione; N-(3-Hydroxybutanoyl)-L-homoserine lactone; N-Hexanoyl-L-homoserine lactone; N-(3-Oxohexanoyl)-L-homoserine lactone; N-Octanoyl-L-homoserine lactone; N-3-Hydroxyoctanoyl-L-homoserine lactone; N-3-Oxo-dodecanoyl-L-homoserine lactone; cis-2-Dodecenoic acid; AIP-1; CSP; CSP; Blp; SHP2; SHP3; cCF10; iCF10; cAD1; iAD1; ComX pheromone; PhrA pentapeptide; PhrC pentapeptide; PhrE pentapeptide; PhrF pentapeptide; PhrG pentapeptide; PhrH pentapeptide; PhrK pentapeptide; NprX peptide; PapR peptide; AIP-2; AIP-3; AIP-4; AgrD peptide; AgrD1 peptide; GBAP; R-THMF

[Related pathways]
  Flagellar assembly
